Betaine biosynthesis via choline pathway in Halomonas elongata DSM 2581

Class: Amine and polyamine biosynthesis. Proteins placed by automatic annotation (unreviewed entries).

Sub-pathway: betaine from betaine aldehyde
Step 1 of 1: betaine-aldehyde dehydrogenase (EC 1.2.1.8); choline dehydrogenase (EC 1.1.99.1). Genes: betA (HELO_1859, E1V8W8)
  betaine aldehyde + NAD(+) + H2O = glycine betaine + NADH + 2 H(+) [RHEA:15305]
  choline + A = betaine aldehyde + AH2 [RHEA:17433]
Step 1 of 1: betaine-aldehyde dehydrogenase (EC 1.2.1.8). Genes: betB (HELO_1860, E1V8W9)
  betaine aldehyde + NAD(+) + H2O = glycine betaine + NADH + 2 H(+) [RHEA:15305]
  betaine aldehyde + NADP(+) + H2O = glycine betaine + NADPH + 2 H(+) [RHEA:30067]

Not placed at a step:
Other members. Genes: betI (HELO_1861, E1V8X0)
